Organism: Chryseobacterium piscium. Proteins placed by automatic annotation (unreviewed entries).

Sub-pathway: L-leucine from 3-methyl-2-oxobutanoate
Step 4 of 4: branched-chain-amino-acid transaminase (EC 2.6.1.42). Genes: DRF62_17585 (A0A3D9BCU1)
  L-valine + 2-oxoglutarate = 3-methyl-2-oxobutanoate + L-glutamate [RHEA:24813]
  L-isoleucine + 2-oxoglutarate = (S)-3-methyl-2-oxopentanoate + L-glutamate [RHEA:24801]
  L-leucine + 2-oxoglutarate = 4-methyl-2-oxopentanoate + L-glutamate [RHEA:18321]

Pathway: L-leucine biosynthesis (amino-acid biosynthesis) in Chryseobacterium piscium.
